Path2Models BMID000000140464: Phosphonate and phosphinate metabolism
Organism: Plasmodium knowlesi (strain H)
2 reactions and 2 genes.
The model assigns no subsystems; reactions are grouped by the KEGG pathway of their KEGG reaction, so a group may be only a fragment of its pathway. Arrows are two-way because the pipeline did not curate directions.

- H(+) + CMP + Diacylglyceryl-2-aminoethylphosphonate <-> 1,2-diacyl-sn-glycerol + CMP-2-aminoethylphosphonate in the intracellular. CMP-2-aminoethylphosphonate:1,2-diacylglycerol ethanolaminephosphotransferase (EC 2.7.8.1), encoded by PKNH_1121500 [PKH_112100].
- H(+) + diphosphate(3-) + CMP-2-aminoethylphosphonate <-> (2-aminoethyl)phosphonic acid zwitterion + CTP(3-) in the intracellular. CTP:ethanolamine-phosphate cytidylyltransferase (EC 2.7.7.14), encoded by PKNH_1253200 [PKH_120620].